Organism: Brassica oleracea
Source: MapMan bin assignment (PLAZA 5.0)

Genes assigned to this bin (1):
- BolC9t54661H

MapMan bin: Protein biosynthesis > translation initiation > Pre-Initiation Complex (PIC) module > eIF2 Met-tRNA binding factor activity > eIF2-alpha kinase regulator (GCN20)
Identifier: 17.4.1.2.7
Parent bin: Protein biosynthesis > translation initiation > Pre-Initiation Complex (PIC) module > eIF2 Met-tRNA binding factor activity
